Organism: Rattus norvegicus (translated from human by orthology)
Evidence: text mining, prediction, high-throughput screens or automatic expansion of pathway diagrams; not curated as such by hand

Text-mined or predicted regulation:
- Nfkb1 induces transcription of [this gene product] [ExTRI, RegNetwork, TRED, DoRothEA confidence D; PMID 18990758]
- Rel induces transcription of [this gene product] [ExTRI; PMID 18990758]
- Rela induces transcription of [this gene product] [ExTRI; PMID 21573233]
- Transcription factors without a cited paper, each regulates transcription of [this gene product]: A0A8I5ZMQ8, A6IHU9, Egr1, Ets1, Prdm14, Tfap2c [PAZAR, DoRothEA confidence D]; A6HTZ6, Suz12 [ENCODE-proximal]; E2f4 [ARACNe-GTEx, PAZAR, DoRothEA confidence D]; Sp4 [ReMap, DoRothEA confidence D]

Target: A6IYM5
Identifier: A6IYM5